S-adenosyl-L-methionine biosynthesis in Clohesyomyces aquaticus

Class: Amino-acid biosynthesis. Proteins placed by automatic annotation (unreviewed entries).

Sub-pathway: S-adenosyl-L-methionine from L-methionine
Step 1 of 1: methionine adenosyltransferase (EC 2.5.1.6). Genes: BCR34DRAFT_108812 (A0A1Y1YS03)
  L-methionine + ATP + H2O = S-adenosyl-L-methionine + phosphate + diphosphate [RHEA:21080]

Not placed at a step:
Other members. Genes: BCR34DRAFT_627077 (A0A1Y1Z2E8)
